One subsystem of AGORA2 Novosphingobium aricivorans DSM 12444, a genome-scale metabolic model of Novosphingobium aricivorans DSM 12444, version 2.01: 9 reactions and 10 genes.
Reactions are grouped by the subsystem they have in other AGORA2 strains.

- D-Glutamate <=> L-glutamate in the cytoplasm. glutamate racemase (EC 5.1.1.3), encoded by SARO_RS09005. MetaNetX MNXR31606.
- 4-Aminobutanoate + 2-Oxoglutarate <=> L-glutamate + Succinic semialdehyde in the cytoplasm. 4-aminobutyrate transaminase (EC 2.6.1.19), encoded by SARO_RS13120. MetaNetX MNXR30569.
- ATP + L-glutamate + Ammonium => ADP + L-glutamine + H+ + phosphate in the cytoplasm. Glutamine Synthetase (EC 6.3.1.2), encoded by SARO_RS05525. Rhea 16172; KEGG R00253; MetaNetX MNXR100024.
- L-glutamine + H2O => L-glutamate + Ammonium in the cytoplasm. glutaminase (EC 1.4.1.13, 1.4.7.1, 3.5.1.2, 3.5.1.38, 4.3.3.6, 6.3.4.2, 6.3.5.2, 6.3.5.4, 6.3.5.5), encoded by SARO_RS04845. Rhea 15892; KEGG R00256; MetaNetX MNXR100030.
- L-glutamate + H2O + NAD+ => 2-Oxoglutarate + H+ + NADH + Ammonium in the cytoplasm. glutamate dehydrogenase (NAD) (EC 1.4.1.4), encoded by SARO_RS01055. MetaNetX MNXR82979.
- L-glutamate + H2O + NADP+ <=> 2-Oxoglutarate + H+ + NADPH + Ammonium in the cytoplasm. glutamate dehydrogenase (NADP) (EC 1.4.1.4), encoded by SARO_RS06365. MetaNetX MNXR82980.
- 2 L-glutamate + NADP+ <=> 2-Oxoglutarate + L-glutamine + H+ + NADPH in the cytoplasm. L-Glutamate:NADP+ oxidoreductase (transaminating) (EC 1.4.1.13), encoded by SARO_RS16130 and SARO_RS16125. MetaNetX MNXR31609.
- 1-Pyrroline-5-carboxylate + 2 H2O + NAD+ => L-glutamate + H+ + NADH in the cytoplasm. 1-pyrroline-5-carboxylate dehydrogenase (EC 1.5.1.12), encoded by SARO_RS11965 or SARO_RS03520. MetaNetX MNXR69619.
- L-Glutamate 5-semialdehyde + H2O + NAD+ => L-glutamate + 2 H+ + NADH in the cytoplasm. 1-pyrroline-5-carboxylate dehydrogenase (EC 1.5.1.12), encoded by SARO_RS03520 or SARO_RS11965. MetaNetX MNXR32297.

Genes: SARO_RS13120, SARO_RS05525, SARO_RS01055, SARO_RS06365, SARO_RS04845, SARO_RS16130, SARO_RS16125, SARO_RS09005, SARO_RS11965, SARO_RS03520

Subsystem: Glutamate metabolism